One subsystem of EMBL GEMs Soonwooa buanensis DSM 22323, a genome-scale metabolic model of Soonwooa buanensis DSM 22323: 3 reactions and 3 genes.
The model file names no subsystems; reactions are grouped by the subsystem or pathway that their identifiers have in BiGG, VMH, KEGG or MetaCyc, so a group may be only a fragment of its pathway.

1. Glycine C acetyltransferase  irreversible, EC 2.3.1.37
   L-2-Amino-3-oxobutanoate + CoA => Acetyl-CoA + Glycine  (cytosol)
   Genes: WP_079667021.1

2. L-allo-Threonine Aldolase, EC 4.1.2.5
   L-Allo-threonine => Acetaldehyde + Glycine  (cytosol)
   Genes: WP_079667299.1

3. Threonine aldolase, EC 4.1.2.5
   L-Threonine => Acetaldehyde + Glycine  (cytosol)
   Genes: WP_079665592.1 or WP_079667299.1

Subsystem: Glycine, serine, alanine, and threonine metabolism